FAD biosynthesis in Anser brachyrhynchus

Class: Cofactor biosynthesis. Proteins placed by automatic annotation (unreviewed entries).

Sub-pathway: FAD from FMN
Step 1 of 1: FAD synthase (EC 2.7.7.2). Genes: FLAD1 (A0A8B9CPF7)
  FMN + ATP + H(+) = FAD + diphosphate [RHEA:17237]
